One subsystem of AGORA2 Lactobacillus casei ERR2221304, a genome-scale metabolic model of Lactobacillus casei ERR2221304, version 2.01: 77 reactions and 4 genes.
Reactions are grouped by the subsystem they have in other AGORA2 strains.

1. 3-oxoacyl-[acyl-carrier-protein] synthase (n-C10:0), EC 2.3.1.41
   H+ + Malonyl-[acyl-carrier protein] + Octanoyl-ACP (n-C8:0ACP) => 3-Oxodecanoyl-[acyl-carrier protein] + acyl carrier protein + CO2  (cytoplasm)
   Genes: ERR2221304.contigs.RAST.CDS.1327 and ERR2221304.contigs.RAST.CDS.1332

2. 3-oxoacyl-[acyl-carrier-protein] reductase (n-C10:0), EC 1.1.1.100
   3-Oxodecanoyl-[acyl-carrier protein] + H+ + NADPH <=> (R)-3-Hydroxydecanoyl-[acyl-carrier protein] + NADP+  (cytoplasm)
   Genes: ERR2221304.contigs.RAST.CDS.1328 or ERR2221304.contigs.RAST.CDS.407

3. 10-methyl-undecanoyl-ACPmalonyl-[acyl-carrier-protein] C-acyltransferase (decarboxylating), EC 2.3.1.41
   10-methyl-undecanoyl-ACP + H+ + Malonyl-[acyl-carrier protein] => 12-methyl-3-oxo-tridecanoyl-ACP + acyl carrier protein + CO2  (cytoplasm)
   Genes: ERR2221304.contigs.RAST.CDS.1332 and ERR2221304.contigs.RAST.CDS.1327

4. 12-methyl-3-oxo-tridecanoyl-ACPNADP+ oxidoreductase, EC 1.1.1.100
   12-methyl-3-oxo-tridecanoyl-ACP + H+ + NADPH <=> 12-methyl-3-hydroxy-tridecanoyl-ACP + NADP+  (cytoplasm)
   Genes: ERR2221304.contigs.RAST.CDS.1328 or ERR2221304.contigs.RAST.CDS.407

5. 3-oxoacyl-[acyl-carrier-protein] synthase (n-C12:0), EC 2.3.1.41
   Decanoyl-ACP (n-C10:0ACP) + H+ + Malonyl-[acyl-carrier protein] => 3-Oxododecanoyl-[acyl-carrier protein] + acyl carrier protein + CO2  (cytoplasm)
   Genes: ERR2221304.contigs.RAST.CDS.1327 and ERR2221304.contigs.RAST.CDS.1332

6. 3-oxoacyl-[acyl-carrier-protein] reductase (n-C12:0), EC 1.1.1.100
   3-Oxododecanoyl-[acyl-carrier protein] + H+ + NADPH <=> (R)-3-Hydroxydodecanoyl-[acyl-carrier protein] + NADP+  (cytoplasm)
   Genes: ERR2221304.contigs.RAST.CDS.407 or ERR2221304.contigs.RAST.CDS.1328

7. 12-methyl-tridecanoyl-ACPmalonyl-[acyl-carrier-protein] C-acyltransferase (decarboxylating), EC 2.3.1.41
   12-methyl-tridecanoyl-ACP + H+ + Malonyl-[acyl-carrier protein] => 14-methyl-3-oxo-pentadecanoyl-ACP + acyl carrier protein + CO2  (cytoplasm)
   Genes: ERR2221304.contigs.RAST.CDS.1327 and ERR2221304.contigs.RAST.CDS.1332

8. 14-methyl-3-oxo-pentadecanoyl-ACPNADP+ oxidoreductase, EC 1.1.1.100
   14-methyl-3-oxo-pentadecanoyl-ACP + H+ + NADPH <=> 14-methyl-3-hydroxy-pentadecanoyl-ACP + NADP+  (cytoplasm)
   Genes: ERR2221304.contigs.RAST.CDS.1328 or ERR2221304.contigs.RAST.CDS.407

9. 3-oxoacyl-[acyl-carrier-protein] synthase (n-C14:0), EC 2.3.1.41
   Dodecanoyl-ACP (n-C12:0ACP) + H+ + Malonyl-[acyl-carrier protein] => 3-Oxotetradecanoyl-[acyl-carrier protein] + acyl carrier protein + CO2  (cytoplasm)
   Genes: ERR2221304.contigs.RAST.CDS.1332 and ERR2221304.contigs.RAST.CDS.1327

10. 3-oxoacyl-[acyl-carrier-protein] reductase (n-C14:0), EC 1.1.1.100
   3-Oxotetradecanoyl-[acyl-carrier protein] + H+ + NADPH <=> (R)-3-Hydroxytetradecanoyl-[acyl-carrier protein] + NADP+  (cytoplasm)
   Genes: ERR2221304.contigs.RAST.CDS.1328 or ERR2221304.contigs.RAST.CDS.407

11. 3-oxoacyl-[acyl-carrier-protein] synthase (n-C16:0), EC 2.3.1.41
   H+ + Malonyl-[acyl-carrier protein] + Myristoyl-ACP (n-C14:0ACP) => 3-Oxohexadecanoyl-[acyl-carrier protein] + acyl carrier protein + CO2  (cytoplasm)
   Genes: ERR2221304.contigs.RAST.CDS.1327 and ERR2221304.contigs.RAST.CDS.1332

12. 3-oxoacyl-[acyl-carrier-protein] reductase (n-C16:0), EC 1.1.1.100
   3-Oxohexadecanoyl-[acyl-carrier protein] + H+ + NADPH <=> R-3-hydroxypalmitoyl-[acyl-carrier protein] + NADP+  (cytoplasm)
   Genes: ERR2221304.contigs.RAST.CDS.407 or ERR2221304.contigs.RAST.CDS.1328

13. 3-oxoacyl-[acyl-carrier-protein] synthase (n-C18:0), EC 2.3.1.41
   H+ + Malonyl-[acyl-carrier protein] + Palmitoyl-ACP (n-C16:0ACP) => 3-Oxooctadecanoyl-[acyl-carrier protein] + acyl carrier protein + CO2  (cytoplasm)
   Genes: ERR2221304.contigs.RAST.CDS.1332 and ERR2221304.contigs.RAST.CDS.1327

14. 3-oxoacyl-[acyl-carrier-protein] reductase (n-C18:0), EC 1.1.1.100
   3-Oxooctadecanoyl-[acyl-carrier protein] + H+ + NADPH <=> (R)-3-Hydroxyoctadecanoyl-[acyl-carrier protein] + NADP+  (cytoplasm)
   Genes: ERR2221304.contigs.RAST.CDS.407 or ERR2221304.contigs.RAST.CDS.1328

15. 2-methylpropionyl-ACPmalonyl-[acyl-carrier-protein] C-acyltransferase (decarboxylating), EC 2.3.1.41
   2-methylpropionyl-ACP,isobutyryl-ACP + H+ + Malonyl-[acyl-carrier protein] => 4-methyl-3-oxo-pentanoyl-ACP + acyl carrier protein + CO2  (cytoplasm)
   Genes: ERR2221304.contigs.RAST.CDS.1327 and ERR2221304.contigs.RAST.CDS.1332

16. 4-methyl-3-oxo-pentanoyl-ACPNADP+ oxidoreductase, EC 1.1.1.100
   4-methyl-3-oxo-pentanoyl-ACP + H+ + NADPH <=> 4-methyl-3-hydroxy-pentanoyl-ACP + NADP+  (cytoplasm)
   Genes: ERR2221304.contigs.RAST.CDS.407 or ERR2221304.contigs.RAST.CDS.1328

17. 3-methylbutanoyl-ACPmalonyl-[acyl-carrier-protein] C-acyltransferase (decarboxylating), EC 2.3.1.41
   3-methylbutanoyl-ACP,isovaleryl-ACP + H+ + Malonyl-[acyl-carrier protein] => 5-methyl-3-oxo-hexanoyl-ACP + acyl carrier protein + CO2  (cytoplasm)
   Genes: ERR2221304.contigs.RAST.CDS.1332 and ERR2221304.contigs.RAST.CDS.1327

18. 5-methyl-3-oxo-hexanoyl-ACPNADP+ oxidoreductase, EC 1.1.1.100
   5-methyl-3-oxo-hexanoyl-ACP + H+ + NADPH <=> 5-methyl-3-hydroxy-hexanoyl-ACP + NADP+  (cytoplasm)
   Genes: ERR2221304.contigs.RAST.CDS.1328 or ERR2221304.contigs.RAST.CDS.407

19. 5-methyl-3-hydroxy-hexanoyl-ACP hydro-lyase, EC 4.2.1.59
   5-methyl-3-hydroxy-hexanoyl-ACP => 5-methyl-trans-hex-2-enoyl-ACP + H2O  (cytoplasm)

20. 5mthex2eACP[c][e]:nad[c]P+ oxidoreductase (A-specific), EC 1.3.1.10
   5-methyl-trans-hex-2-enoyl-ACP + H+ + NADPH => 5-methyl-hexanoyl-ACP + NADP+  (cytoplasm)

21. 5-methyl-hexanoyl-ACPmalonyl-[acyl-carrier-protein] C-acyltransferase (decarboxylating), EC 2.3.1.41
   5-methyl-hexanoyl-ACP + H+ + Malonyl-[acyl-carrier protein] => 7-methyl-3-oxo-octanoyl-ACP + acyl carrier protein + CO2  (cytoplasm)
   Genes: ERR2221304.contigs.RAST.CDS.1327 and ERR2221304.contigs.RAST.CDS.1332

22. 7-methyl-3-oxo-octanoyl-ACPNADP+ oxidoreductase, EC 1.1.1.100
   7-methyl-3-oxo-octanoyl-ACP + H+ + NADPH <=> 7-methyl-3-hydroxy-octanoyl-ACP + NADP+  (cytoplasm)
   Genes: ERR2221304.contigs.RAST.CDS.1328 or ERR2221304.contigs.RAST.CDS.407

23. 7-methyl-3-hydroxy-octanoyl-ACP hydro-lyase, EC 4.2.1.59
   7-methyl-3-hydroxy-octanoyl-ACP => 7-methyl-trans-oct-2-enoyl-ACP + H2O  (cytoplasm)

24. 7mtoct2eACP[c][e]:nad[c]P+ oxidoreductase (A-specific), EC 1.3.1.10
   7-methyl-trans-oct-2-enoyl-ACP + H+ + NADPH => 7-methyl-octanoyl-ACP + NADP+  (cytoplasm)

25. 7-methyl-octanoyl-ACPmalonyl-[acyl-carrier-protein] C-acyltransferase (decarboxylating), EC 2.3.1.41
   7-methyl-octanoyl-ACP + H+ + Malonyl-[acyl-carrier protein] => 9-methyl-3-oxo-decanoyl-ACP + acyl carrier protein + CO2  (cytoplasm)
   Genes: ERR2221304.contigs.RAST.CDS.1327 and ERR2221304.contigs.RAST.CDS.1332

26. 9-methyl-3-oxo-decanoyl-ACPNADP+ oxidoreductase, EC 1.1.1.100
   9-methyl-3-oxo-decanoyl-ACP + H+ + NADPH <=> 9-methyl-3-hydroxy-decanoyl-ACP + NADP+  (cytoplasm)
   Genes: ERR2221304.contigs.RAST.CDS.1328 or ERR2221304.contigs.RAST.CDS.407

27. 9-methyl-3-hydroxy-decanoyl-ACP hydro-lyase, EC 4.2.1.59
   9-methyl-3-hydroxy-decanoyl-ACP => 9-methyl-trans-dec-2-enoyl-ACP + H2O  (cytoplasm)

28. 9-methyl-trans-dec-2-enoyl-ACPNAD+ oxidoreductase (A-specific), EC 1.3.1.9
   9-methyl-trans-dec-2-enoyl-ACP + H+ + NADH => 9-methyl-decanoyl-ACP + NAD+  (cytoplasm)

29. 9-methyl-decanoyl-ACPmalonyl-[acyl-carrier-protein] C-acyltransferase (decarboxylating), EC 2.3.1.41
   9-methyl-decanoyl-ACP + H+ + Malonyl-[acyl-carrier protein] => 11-methyl-3-oxo-dodecanoyl-ACP + acyl carrier protein + CO2  (cytoplasm)
   Genes: ERR2221304.contigs.RAST.CDS.1332 and ERR2221304.contigs.RAST.CDS.1327

30. 11-methyl-3-oxo-dodecanoyl-ACPNADP+ oxidoreductase, EC 1.1.1.100
   11-methyl-3-oxo-dodecanoyl-ACP + H+ + NADPH <=> 11-methyl-3-hydroxy-dodecanoyl-ACP + NADP+  (cytoplasm)
   Genes: ERR2221304.contigs.RAST.CDS.1328 or ERR2221304.contigs.RAST.CDS.407

31. 11-methyl-3-hydroxy-dodecanoyl-ACP hydro-lyase, EC 4.2.1.59
   11-methyl-3-hydroxy-dodecanoyl-ACP => 11-methyl-trans-dodec-2-enoyl-ACP + H2O  (cytoplasm)

32. 11-methyl-trans-dodec-2-enoyl-ACPNAD+ oxidoreductase (A-specific), EC 1.3.1.9
   11-methyl-trans-dodec-2-enoyl-ACP + H+ + NADH => 11-methyl-dodecanoyl-ACP + NAD+  (cytoplasm)

33. 11-methyl-dodecanoyl-ACPmalonyl-[acyl-carrier-protein] C-acyltransferase (decarboxylating), EC 2.3.1.41
   11-methyl-dodecanoyl-ACP + H+ + Malonyl-[acyl-carrier protein] => 13-methyl-3-oxo-tetra-decanoyl-ACP + acyl carrier protein + CO2  (cytoplasm)
   Genes: ERR2221304.contigs.RAST.CDS.1327 and ERR2221304.contigs.RAST.CDS.1332

34. 13-methyl-3-oxo-tetra-decanoyl-ACPNADP+ oxidoreductase, EC 1.1.1.100
   13-methyl-3-oxo-tetra-decanoyl-ACP + H+ + NADPH <=> 13-methyl-3-hydroxy-tetra-decanoyl-ACP + NADP+  (cytoplasm)
   Genes: ERR2221304.contigs.RAST.CDS.407 or ERR2221304.contigs.RAST.CDS.1328

35. 13-methyl-3-hydroxy-tetra-decanoyl-ACP hydro-lyase, EC 4.2.1.59
   13-methyl-3-hydroxy-tetra-decanoyl-ACP => 13-methyl-trans-tetra-dec-2-enoyl-ACP + H2O  (cytoplasm)

36. 13-methyl-trans-tetra-dec-2-enoyl-ACPNAD+ oxidoreductase (A-specific), EC 1.3.1.9
   13-methyl-trans-tetra-dec-2-enoyl-ACP + H+ + NADH => 13-methyl-tetra-decanoyl-ACP + NAD+  (cytoplasm)

37. 13-methyl-tetra-decanoyl-ACPmalonyl-[acyl-carrier-protein] C-acyltransferase (decarboxylating), EC 2.3.1.41
   13-methyl-tetra-decanoyl-ACP + H+ + Malonyl-[acyl-carrier protein] => 15-methyl-3-oxo-hexa-decanoyl-ACP + acyl carrier protein + CO2  (cytoplasm)
   Genes: ERR2221304.contigs.RAST.CDS.1327 and ERR2221304.contigs.RAST.CDS.1332

38. 15-methyl-3-oxo-hexa-decanoyl-ACPNADP+ oxidoreductase, EC 1.1.1.100
   15-methyl-3-oxo-hexa-decanoyl-ACP + H+ + NADPH <=> 15-methyl-3-hydroxy-hexa-decanoyl-ACP + NADP+  (cytoplasm)
   Genes: ERR2221304.contigs.RAST.CDS.1328 or ERR2221304.contigs.RAST.CDS.407

39. 15-methyl-3-hydroxy-hexa-decanoyl-ACP hydro-lyase, EC 4.2.1.59
   15-methyl-3-hydroxy-hexa-decanoyl-ACP => 15-methyl-trans-hexa-dec-2-enoyl-ACP + H2O  (cytoplasm)

40. 15mtpalm2eACP[c][e]:nad[c]P+ oxidoreductase (A-specific), EC 1.3.1.10
   15-methyl-trans-hexa-dec-2-enoyl-ACP + H+ + NADPH => 15-methyl-hexa-decanoyl-ACP + NADP+  (cytoplasm)

41. 4-methyl-3-oxo-hexanoyl-ACPmalonyl-[acyl-carrier-protein] C-acyltransferase (decarboxylating), EC 2.3.1.41
   2-methylbutanoyl-ACP,2-methylbutyryl-ACP + H+ + Malonyl-[acyl-carrier protein] => 4-methyl-3-oxo-hexanoyl-ACP + acyl carrier protein + CO2  (cytoplasm)
   Genes: ERR2221304.contigs.RAST.CDS.1327 and ERR2221304.contigs.RAST.CDS.1332

42. 4-methyl-3-oxo-hexanoyl-ACPNADP+ oxidoreductase, EC 1.1.1.100
   4-methyl-3-oxo-hexanoyl-ACP + H+ + NADPH <=> 4-methyl-3-hydroxy-hexanoyl-ACP + NADP+  (cytoplasm)
   Genes: ERR2221304.contigs.RAST.CDS.407 or ERR2221304.contigs.RAST.CDS.1328

43. 4-methyl-3-hydroxy-hexanoyl-ACP hydro-lyase, EC 4.2.1.59
   4-methyl-3-hydroxy-hexanoyl-ACP => 4-methyl-trans-hex-2-enoyl-ACP + H2O  (cytoplasm)

44. 4mthex2eACP[c][e]:nad[c]P+ oxidoreductase (A-specific), EC 1.3.1.10
   4-methyl-trans-hex-2-enoyl-ACP + H+ + NADPH => 4-methyl-hexanoyl-ACP + NADP+  (cytoplasm)

45. 4-methyl-hexanoyl-ACPmalonyl-[acyl-carrier-protein] C-acyltransferase (decarboxylating), EC 2.3.1.41
   4-methyl-hexanoyl-ACP + H+ + Malonyl-[acyl-carrier protein] => 6-methyl-3-oxo-octanoyl-ACP + acyl carrier protein + CO2  (cytoplasm)
   Genes: ERR2221304.contigs.RAST.CDS.1332 and ERR2221304.contigs.RAST.CDS.1327

46. 6-methyl-3-oxo-octanoyl-ACPNADP+ oxidoreductase, EC 1.1.1.100
   6-methyl-3-oxo-octanoyl-ACP + H+ + NADPH <=> 6-methyl-3-hydroxy-octanoyl-ACP + NADP+  (cytoplasm)
   Genes: ERR2221304.contigs.RAST.CDS.1328 or ERR2221304.contigs.RAST.CDS.407

47. 6-methyl-3-hydroxy-octanoyl-ACP hydro-lyase, EC 4.2.1.59
   6-methyl-3-hydroxy-octanoyl-ACP => 6-methyl-trans-oct-2-enoyl-ACP + H2O  (cytoplasm)

48. 6-methyl-trans-oct-2-enoyl-ACPNAD+ oxidoreductase (A-specific), EC 1.3.1.9
   6-methyl-trans-oct-2-enoyl-ACP + H+ + NADH => 6-methyl-octanoyl-ACP + NAD+  (cytoplasm)

49. 6-methyl-octanoyl-ACPmalonyl-[acyl-carrier-protein] C-acyltransferase (decarboxylating), EC 2.3.1.41
   6-methyl-octanoyl-ACP + H+ + Malonyl-[acyl-carrier protein] => 8-methyl-3-oxo-decanoyl-ACP + acyl carrier protein + CO2  (cytoplasm)
   Genes: ERR2221304.contigs.RAST.CDS.1327 and ERR2221304.contigs.RAST.CDS.1332

50. 8-methyl-3-oxo-decanoyl-ACPNADP+ oxidoreductase, EC 1.1.1.100
   8-methyl-3-oxo-decanoyl-ACP + H+ + NADPH <=> 8-methyl-3-hydroxy-decanoyl-ACP + NADP+  (cytoplasm)
   Genes: ERR2221304.contigs.RAST.CDS.1328 or ERR2221304.contigs.RAST.CDS.407

51. 8-methyl-3-hydroxy-decanoyl-ACP hydro-lyase, EC 4.2.1.59
   8-methyl-3-hydroxy-decanoyl-ACP => 8-methyl-trans-dec-2-enoyl-ACP + H2O  (cytoplasm)

52. 8-methyl-trans-dec-2-enoyl-ACPNAD+ oxidoreductase (A-specific), EC 1.3.1.9
   8-methyl-trans-dec-2-enoyl-ACP + H+ + NADH => 8-methyl-decanoyl-ACP + NAD+  (cytoplasm)

53. 8-methyl-decanoyl-ACPmalonyl-[acyl-carrier-protein] C-acyltransferase (decarboxylating), EC 2.3.1.41
   8-methyl-decanoyl-ACP + H+ + Malonyl-[acyl-carrier protein] => 10-methyl-3-oxo-dodecanoyl-ACP + acyl carrier protein + CO2  (cytoplasm)
   Genes: ERR2221304.contigs.RAST.CDS.1332 and ERR2221304.contigs.RAST.CDS.1327

54. 10-methyl-3-oxo-dodecanoyl-ACPNADP+ oxidoreductase, EC 1.1.1.100
   10-methyl-3-oxo-dodecanoyl-ACP + H+ + NADPH <=> 10-methyl-3-hydroxy-dodecanoyl-ACP + NADP+  (cytoplasm)
   Genes: ERR2221304.contigs.RAST.CDS.1328 or ERR2221304.contigs.RAST.CDS.407

55. 10-methyl-3-hydroxy-dodecanoyl-ACP hydro-lyase, EC 4.2.1.59
   10-methyl-3-hydroxy-dodecanoyl-ACP => 10-methyl-trans-dodec-2-enoyl-ACP + H2O  (cytoplasm)

56. 10mtddec2eACP[c][e]:nad[c]P+ oxidoreductase (A-specific), EC 1.3.1.10
   10-methyl-trans-dodec-2-enoyl-ACP + H+ + NADPH => 10-methyl-dodecanoyl-ACP + NADP+  (cytoplasm)

57. 10-methyl-dodecanoyl-ACPmalonyl-[acyl-carrier-protein] C-acyltransferase (decarboxylating), EC 2.3.1.41
   10-methyl-dodecanoyl-ACP + H+ + Malonyl-[acyl-carrier protein] => 12-methyl-3-oxo-tetra-decanoyl-ACP + acyl carrier protein + CO2  (cytoplasm)
   Genes: ERR2221304.contigs.RAST.CDS.1332 and ERR2221304.contigs.RAST.CDS.1327

58. 12-methyl-3-oxo-tetra-decanoyl-ACPNADP+ oxidoreductase, EC 1.1.1.100
   12-methyl-3-oxo-tetra-decanoyl-ACP + H+ + NADPH <=> 12-methyl-3-hydroxy-tetra-decanoyl-ACP + NADP+  (cytoplasm)
   Genes: ERR2221304.contigs.RAST.CDS.407 or ERR2221304.contigs.RAST.CDS.1328

59. 12-methyl-3-hydroxy-tetra-decanoyl-ACP hydro-lyase, EC 4.2.1.59
   12-methyl-3-hydroxy-tetra-decanoyl-ACP => 12-methyl-trans-tetra-dec-2-enoyl-ACP + H2O  (cytoplasm)

60. 12-methyl-trans-tetra-dec-2-enoyl-ACPNAD+ oxidoreductase (A-specific), EC 1.3.1.9
   12-methyl-trans-tetra-dec-2-enoyl-ACP + H+ + NADH => 12-methyl-tetra-decanoyl-ACP + NAD+  (cytoplasm)

61. 12-methyl-tetra-decanoyl-ACPmalonyl-[acyl-carrier-protein] C-acyltransferase (decarboxylating), EC 2.3.1.41
   12-methyl-tetra-decanoyl-ACP + H+ + Malonyl-[acyl-carrier protein] => 14-methyl-3-oxo-hexa-decanoyl-ACP + acyl carrier protein + CO2  (cytoplasm)
   Genes: ERR2221304.contigs.RAST.CDS.1332 and ERR2221304.contigs.RAST.CDS.1327

62. 14-methyl-3-oxo-hexa-decanoyl-ACPNADP+ oxidoreductase, EC 1.1.1.100
   14-methyl-3-oxo-hexa-decanoyl-ACP + H+ + NADPH <=> 14-methyl-3-hydroxy-hexa-decanoyl-ACP + NADP+  (cytoplasm)
   Genes: ERR2221304.contigs.RAST.CDS.407 or ERR2221304.contigs.RAST.CDS.1328

63. 14-methyl-3-hydroxy-hexa-decanoyl-ACP hydro-lyase, EC 4.2.1.59
   14-methyl-3-hydroxy-hexa-decanoyl-ACP => 14-methyl-trans-hexa-dec-2-enoyl-ACP + H2O  (cytoplasm)

64. 14mtpalm2eACP[c][e]:nad[c]P+ oxidoreductase (A-specific), EC 1.3.1.10
   14-methyl-trans-hexa-dec-2-enoyl-ACP + H+ + NADPH => 14-methyl-hexa-decanoyl-ACP + NADP+  (cytoplasm)

65. 4-methyl-pentanoyl-ACPmalonyl-[acyl-carrier-protein] C-acyltransferase (decarboxylating), EC 2.3.1.41
   4-methyl-pentanoyl-ACP + H+ + Malonyl-[acyl-carrier protein] => 6-methyl-3-oxo-heptanoyl-ACP + acyl carrier protein + CO2  (cytoplasm)
   Genes: ERR2221304.contigs.RAST.CDS.1327 and ERR2221304.contigs.RAST.CDS.1332

66. 6-methyl-3-oxo-heptanoyl-ACPNADP+ oxidoreductase, EC 1.1.1.100
   6-methyl-3-oxo-heptanoyl-ACP + H+ + NADPH <=> 6-methyl-3-hydroxy-heptanoyl-ACP + NADP+  (cytoplasm)
   Genes: ERR2221304.contigs.RAST.CDS.1328 or ERR2221304.contigs.RAST.CDS.407

67. 3-oxoacyl-[acyl-carrier-protein] synthase (n-C6:0), EC 2.3.1.41
   Butyryl-ACP (n-C4:0ACP) + H+ + Malonyl-[acyl-carrier protein] => 3-Oxohexanoyl-[acyl-carrier protein] + acyl carrier protein + CO2  (cytoplasm)
   Genes: ERR2221304.contigs.RAST.CDS.1327 and ERR2221304.contigs.RAST.CDS.1332

68. 3-oxoacyl-[acyl-carrier-protein] reductase (n-C6:0), EC 1.1.1.100
   3-Oxohexanoyl-[acyl-carrier protein] + H+ + NADPH <=> (R)-3-Hydroxyhexanoyl-[acyl-carrier protein] + NADP+  (cytoplasm)
   Genes: ERR2221304.contigs.RAST.CDS.407 or ERR2221304.contigs.RAST.CDS.1328

69. 6-methyl-heptanoyl-ACPmalonyl-[acyl-carrier-protein] C-acyltransferase (decarboxylating), EC 2.3.1.41
   6-methyl-heptanoyl-ACP + H+ + Malonyl-[acyl-carrier protein] => 8-methyl-3-oxo-nonanoyl-ACP + acyl carrier protein + CO2  (cytoplasm)
   Genes: ERR2221304.contigs.RAST.CDS.1332 and ERR2221304.contigs.RAST.CDS.1327

70. 8-methyl-3-oxo-nonanoyl-ACPNADP+ oxidoreductase, EC 1.1.1.100
   8-methyl-3-oxo-nonanoyl-ACP + H+ + NADPH <=> 8-methyl-3-hydroxy-nonanoyl-ACP + NADP+  (cytoplasm)
   Genes: ERR2221304.contigs.RAST.CDS.1328 or ERR2221304.contigs.RAST.CDS.407

71. 3-oxoacyl-[acyl-carrier-protein] synthase (n-C8:0), EC 2.3.1.41
   H+ + Hexanoyl-ACP (n-C6:0ACP) + Malonyl-[acyl-carrier protein] => 3-Oxooctanoyl-[acyl-carrier protein] + acyl carrier protein + CO2  (cytoplasm)
   Genes: ERR2221304.contigs.RAST.CDS.1327 and ERR2221304.contigs.RAST.CDS.1332

72. 3-oxoacyl-[acyl-carrier-protein] reductase (n-C8:0), EC 1.1.1.100
   3-Oxooctanoyl-[acyl-carrier protein] + H+ + NADPH <=> (R)-3-Hydroxyoctanoyl-[acyl-carrier protein] + NADP+  (cytoplasm)
   Genes: ERR2221304.contigs.RAST.CDS.407 or ERR2221304.contigs.RAST.CDS.1328

73. 8-methyl-nonanoyl-ACPmalonyl-[acyl-carrier-protein] C-acyltransferase (decarboxylating), EC 2.3.1.41
   8-methyl-nonanoyl-ACP + H+ + Malonyl-[acyl-carrier protein] => 10-methyl-3-oxo-undecanoyl-ACP + acyl carrier protein + CO2  (cytoplasm)
   Genes: ERR2221304.contigs.RAST.CDS.1327 and ERR2221304.contigs.RAST.CDS.1332

74. 10-methyl-3-oxo-undecanoyl-ACPNADP+ oxidoreductase, EC 1.1.1.100
   10-methyl-3-oxo-undecanoyl-ACP + H+ + NADPH <=> 10-methyl-3-hydroxy-undecanoyl-ACP + NADP+  (cytoplasm)
   Genes: ERR2221304.contigs.RAST.CDS.407 or ERR2221304.contigs.RAST.CDS.1328

75. beta-ketoacyl-ACP synthase, EC 2.3.1.41
   Acetyl-ACP + H+ + Malonyl-[acyl-carrier protein] => acyl carrier protein + Acetoacetyl-ACP + CO2  (cytoplasm)
   Genes: ERR2221304.contigs.RAST.CDS.1332 and ERR2221304.contigs.RAST.CDS.1327

76. 3-oxoacyl-[acyl-carrier-protein] reductase (n-C4:0), EC 1.1.1.100
   Acetoacetyl-ACP + H+ + NADPH <=> (3R)-3-Hydroxyacyl-[acyl-carrier protein] + NADP+  (cytoplasm)
   Genes: ERR2221304.contigs.RAST.CDS.407 or ERR2221304.contigs.RAST.CDS.1328

77. Fatty acid biosynthesis (n-C18:0)
   Acetoacetyl-ACP + 23 H+ + 7 Malonyl-[acyl-carrier protein] + 16 NADPH => 7 acyl carrier protein + 7 CO2 + 8 H2O + 16 NADP+ + Octadecanoyl-ACP (n-C18:0ACP)  (cytoplasm)

Genes: ERR2221304.contigs.RAST.CDS.1328, ERR2221304.contigs.RAST.CDS.407, ERR2221304.contigs.RAST.CDS.1327, ERR2221304.contigs.RAST.CDS.1332

Subsystem: Fatty acid synthesis